L-alanine degradation via transaminase pathway in Triplophysa tibetana

Class: Amino-acid degradation. Proteins placed by automatic annotation (unreviewed entries).

Sub-pathway: pyruvate from L-alanine
Step 1 of 1: alanine transaminase (EC 2.6.1.2). Genes: E1301_Tti019407 (A0A5A9NDZ1), E1301_Tti015437 (A0A5A9PBD9), E1301_Tti007727 (A0A5A9PDM4), E1301_Tti003349 (A0A5A9PRA4), E1301_Tti021816 (A0A5A9PV83)
  L-alanine + 2-oxoglutarate = pyruvate + L-glutamate [RHEA:19453]
